S-adenosyl-L-methionine biosynthesis in Methylobacterium tarhaniae

Class: Amino-acid biosynthesis. Proteins placed by automatic annotation (unreviewed entries).

Sub-pathway: S-adenosyl-L-methionine from L-methionine
Step 1 of 1: methionine adenosyltransferase (EC 2.5.1.6). Genes: metK (VQ03_04995, A0A0J6TE05)
  L-methionine + ATP + H2O = S-adenosyl-L-methionine + phosphate + diphosphate [RHEA:21080]
